Organism: Magnolia biondii
Source: MapMan bin assignment (PLAZA 5.0)

Genes assigned to this bin (13):
MBI01_g38638_MAGBIO, MBI02_g02170_MAGBIO, MBI04_g29349_MAGBIO, MBI04_g36911_MAGBIO, MBI04_g47848_MAGBIO, MBI05_g34725_MAGBIO, MBI05_g36577_MAGBIO, MBI07_g41210_MAGBIO, MBI11_g15817_MAGBIO, MBI15_g35106_MAGBIO, MBI16_g05027_MAGBIO, MBI16_g31807_MAGBIO, MBI18_g16344_MAGBIO

MapMan bin: Phytohormone action > signalling peptides > CRP (cysteine-rich-peptide) category > EPF/EPFL-peptide activity > EPF/EPFL-precursor polypeptide
Identifier: 11.10.2.3.1
Parent bin: Phytohormone action > signalling peptides > CRP (cysteine-rich-peptide) category > EPF/EPFL-peptide activity
